A KEGG organism pathway
Organism: Pigmentiphaga sp. H8 (Prokaryotes > Bacteria > Betaproteobacteria > Pigmentiphaga)
Projected from a reference pathway through KEGG orthologs, so not all of it need apply to this organism.

Reactions:
Penicillin => 6-Aminopenicillanate. Penicillin + H2O <=> Carboxylate + 6-Aminopenicillanate (R02170, EC 3.5.1.11). Catalysed by penicillin G amidase: EGT29_05625, EGT29_16885, EGT29_21055.
Penicillin => Penicilloic acid. Penicillin + H2O <=> Penicilloic acid (R06363, EC 3.5.2.6). Catalysed by beta-lactamase class A: bla (EGT29_19600).

This pathway is Penicillin and cephalosporin biosynthesis - Pigmentiphaga sp. H8.
KEGG pathway pig00311
Class: Metabolism > Biosynthesis of other secondary metabolites

Penicillins (Penams) and cephalosporins (cephems) are beta-lactam antibiotics containing 6-aminopenicillanate (6-APA) and 7-aminocephalosporanate (7-ACA) nuclei, respectively. 6-APA and 7-ACA are key intermediates for a variety of semisynthetic penicillin and cephalosporin derivatives. Penicillins are produced only by fungi, while cephalosporins (including cephamycins) are produced by fungi and bacteria. Both antibiotics are synthesized from L-2-aminoadipate, L-cysteine and L-valine through a common pathway. It starts with the condensation of these three amino acids by the non-ribosomal peptide synthetase to form the tripeptide delta-(L-2-aminoadipyl)-L-cysteinyl-D-valine (ACV). The linear ACV tripeptide is then converted to bicyclic isopenicillin N by isopenicillin N synthase, in which the beta-lactam ring is formed. Isopenicillin N is the branch point of penicillin and cephalosporin pathways.
